Archaella in Isosphaera pallida ATCC 43644

Genome GCF_000186345.1 (Planctomycetota); 1 of 14 orthologous groups present.

- ArlK, Pre-archaellin peptidase ArlK/FlaK/PibD, includes N-terminal A24 peptidase domain (COG6082): ISOP_RS20400 (WP_013563524.1, 323 aa)
Not found in this genome: ArlA (COG1681), ArlJ (COG1955), ArlH (COG2874), ArlD (COG3351), ArlC (COG3352), ArlF (COG3353), ArlG (COG3354), AbfR1 (COG3355), ArnR (COG4742), ArlX (COG6090), CheF (COG2469), EarA (COG3373), TbsP (COG6084)
